N-acetylmuramate degradation in Alkalihalobacillus alcalophilus ATCC 27647 = CGMCC 1.3604

Class: Amino-sugar metabolism. Proteins placed by automatic annotation (unreviewed entries).

Member: N-acetylmuramic acid 6-phosphate etherase (EC 4.2.1.126). Genes: murQ (BALCAV_0200775, A0A094XJQ0)
  N-acetyl-D-muramate 6-phosphate + H2O = N-acetyl-D-glucosamine 6-phosphate + (R)-lactate [RHEA:26410]
